Multi-process regulation > circadian clock system > evening element regulation
Ananas comosus, MapMan bin assignment (PLAZA 5.0)

Identifier: 27.1.6
Parent bin: Multi-process regulation > circadian clock system
Child terms with annotated genes: Multi-process regulation > circadian clock system > evening element regulation > transcriptional co-activator (LNK) (3); Multi-process regulation > circadian clock system > evening element regulation > clock factor (REVEILLE) (5); Multi-process regulation > circadian clock system > evening element regulation > Evening Complex (EC) (8)

Multi-process regulation > circadian clock system > evening element regulation > transcriptional co-activator (LNK) (3):
Aco002806, Aco007259, Aco009568

Multi-process regulation > circadian clock system > evening element regulation > clock factor (REVEILLE) (5):
- Aco013238
- Aco017509
- Aco023196
- Aco028506
- Aco029094

Multi-process regulation > circadian clock system > evening element regulation > Evening Complex (EC) (8):
Aco003951, Aco030106, Aco010838, LOC109725818, LOC109722159, LOC109708786, Aco009476, Aco000131
